Organism: Secundilactobacillus oryzae JCM 18671. Proteins placed by automatic annotation (unreviewed entries).

Sub-pathway: 4-methyl-5-(2-phosphoethyl)-thiazole from 5-(2-hydroxyethyl)-4-methylthiazole
Step 1 of 1: hydroxyethylthiazole kinase (EC 2.7.1.50). Genes: thiM (LOSG293_070110, A0A081BHF4)
  5-(2-hydroxyethyl)-4-methylthiazole + ATP = 4-methyl-5-(2-phosphooxyethyl)-thiazole + ADP + H(+) [RHEA:24212]

Sub-pathway: thiamine phosphate from 4-amino-2-methyl-5-diphosphomethylpyrimidine and 4-methyl-5-(2-phosphoethyl)-thiazole
Step 1 of 1: thiamine phosphate synthase (EC 2.5.1.3). Genes: thiE (LOSG293_070090, A0A081BHF2)
  2-(2-carboxy-4-methylthiazol-5-yl)ethyl phosphate + 4-amino-2-methyl-5-(diphosphooxymethyl)pyrimidine + 2 H(+) = thiamine phosphate + CO2 + diphosphate [RHEA:47848]
  2-[(2R,5Z)-2-carboxy-4-methylthiazol-5(2H)-ylidene]ethyl phosphate + 4-amino-2-methyl-5-(diphosphooxymethyl)pyrimidine + 2 H(+) = thiamine phosphate + CO2 + diphosphate [RHEA:47844]
  4-methyl-5-(2-phosphooxyethyl)-thiazole + 4-amino-2-methyl-5-(diphosphooxymethyl)pyrimidine + H(+) = thiamine phosphate + diphosphate [RHEA:22328]

Not placed at a step:
Member: tRNA uracil 4-sulfurtransferase (EC 2.8.1.4). Genes: thiI (LOSG293_150200, A0A081BIR1)
  [ThiI sulfur-carrier protein]-S-sulfanyl-L-cysteine + a uridine in tRNA + 2 reduced [2Fe-2S]-[ferredoxin] + ATP + H(+) = [ThiI sulfur-carrier protein]-L-cysteine + a 4-thiouridine in tRNA + 2 oxidized [2Fe-2S]-[ferredoxin] + AMP + diphosphate [RHEA:24176]
  [ThiS sulfur-carrier protein]-C-terminal Gly-Gly-AMP + S-sulfanyl-L-cysteinyl-[cysteine desulfurase] + AH2 = [ThiS sulfur-carrier protein]-C-terminal-Gly-aminoethanethioate + L-cysteinyl-[cysteine desulfurase] + A + AMP + 2 H(+) [RHEA:43340]
Member: aminopyrimidine aminohydrolase (EC 3.5.99.2). Genes: LOSG293_230050 (A0A081BJN9)
  4-amino-5-aminomethyl-2-methylpyrimidine + H2O = 4-amino-5-hydroxymethyl-2-methylpyrimidine + NH4(+) [RHEA:31799]
  thiamine + H2O = 5-(2-hydroxyethyl)-4-methylthiazole + 4-amino-5-hydroxymethyl-2-methylpyrimidine + H(+) [RHEA:17509]

Pathway: thiamine diphosphate biosynthesis (cofactor biosynthesis) in Secundilactobacillus oryzae JCM 18671.
